Organism: Vibrio fortis. Proteins placed by automatic annotation (unreviewed entries).

Sub-pathway: deamido-NAD(+) from nicotinate D-ribonucleotide
Step 1 of 1: nicotinate-nucleotide adenylyltransferase (EC 2.7.7.18). Genes: VFDL14_17535 (A0A066UNN5)
  nicotinate beta-D-ribonucleotide + ATP + H(+) = deamido-NAD(+) + diphosphate [RHEA:22860]

Sub-pathway: NAD(+) from deamido-NAD(+) (ammonia route)
Step 1 of 1: NAD(+) synthase (EC 6.3.1.5). Genes: nadE (VFDL14_17540, A0A066UT16)
  deamido-NAD(+) + NH4(+) + ATP = AMP + diphosphate + NAD(+) + H(+) [RHEA:21188]

Sub-pathway: iminoaspartate from L-aspartate (oxidase route)
Step 1 of 1: L-aspartate oxidase (EC 1.4.3.16). Genes: VFDL14_00730 (A0A066UQN4)
  L-aspartate + O2 = iminosuccinate + H2O2 [RHEA:25876]

Sub-pathway: quinolinate from iminoaspartate
Step 1 of 1: quinolinate synthase (EC 2.5.1.72). Genes: VFDL14_06475 (A0A066USF1)
  iminosuccinate + dihydroxyacetone phosphate = quinolinate + phosphate + 2 H2O + H(+) [RHEA:25888]

Not placed at a step:
Other members. Genes: VFDL14_18475 (A0A066UPQ7)

Pathway: NAD(+) biosynthesis (cofactor biosynthesis) in Vibrio fortis.
